Glutamicibacter_sp__S1_bc1__testmultiplegenomes_RAST_fbamodel_SEED_model (TheMEMOLab/SalmonMicrobialGenomeAtlas_SMGA): Fructose and mannose metabolism
Organism: Glutamicibacter sp.
10 reactions and 8 genes.
The model file names no subsystems; reactions are grouped by the subsystem or pathway that their identifiers have in BiGG, VMH, KEGG or MetaCyc, so a group may be only a fragment of its pathway.

1. D-Fructose 1-phosphate D-glyceraldehyde-3-phosphate-lyase, EC 4.1.2.13
   D-fructose-1-phosphate ⇌ Glycerone-phosphate + D-Glyceraldehyde  (cytosol_0)
   Genes: Glutamicibacter_sp._S1_bc1__testmultiplegenomes.RAST.CDS.2195

2. L-Rhamnulose-1-phosphate lactaldehyde-lyase, EC 4.1.2.19
   L-Rhamnulose 1-phosphate ⇌ Glycerone-phosphate + L-Lactaldehyde  (cytosol_0)
   Genes: Glutamicibacter_sp._S1_bc1__testmultiplegenomes.RAST.CDS.1850 and Glutamicibacter_sp._S1_bc1__testmultiplegenomes.RAST.CDS.1850

3. ATP:D-fructose-1-phosphate 6-phosphotransferase, EC 2.7.1.56
   ATP + D-fructose-1-phosphate → ADP + H+ + D-fructose-1,6-bisphosphate  (cytosol_0)
   Genes: Glutamicibacter_sp._S1_bc1__testmultiplegenomes.RAST.CDS.2228

4. L-Rhamnose ketol-isomerase, EC 5.3.1.14
   L-Rhamnose ⇌ L-Rhamnulose  (cytosol_0)
   Genes: Glutamicibacter_sp._S1_bc1__testmultiplegenomes.RAST.CDS.1852

5. ATP:L-rhamnulose 1-phosphotransferase, EC 2.7.1.5
   ATP + L-Rhamnulose → ADP + H+ + L-Rhamnulose 1-phosphate  (cytosol_0)
   Genes: Glutamicibacter_sp._S1_bc1__testmultiplegenomes.RAST.CDS.1849

6. L-Rhamnose ketol-isomerase, EC 5.3.1.14
   beta-L-Rhamnose ⇌ L-Rhamnulose  (cytosol_0)
   Genes: Glutamicibacter_sp._S1_bc1__testmultiplegenomes.RAST.CDS.1852

7. L-Rhamnose ketol-isomerase, EC 5.3.1.14
   alpha-L-Rhamnose ⇌ L-Rhamnulose  (cytosol_0)
   Genes: Glutamicibacter_sp._S1_bc1__testmultiplegenomes.RAST.CDS.1852

8. D-Mannose 6-phosphate 1,6-phosphomutase, EC 5.4.2.8
   D-mannose-6-phosphate ⇌ D-Mannose1-phosphate  (cytosol_0)
   Genes: Glutamicibacter_sp._S1_bc1__testmultiplegenomes.RAST.CDS.2492 or Glutamicibacter_sp._S1_bc1__testmultiplegenomes.RAST.CDS.2795

9. GTP:alpha-D-mannose-1-phosphate guanylyltransferase, EC 2.7.7.13
   GTP + D-Mannose1-phosphate → PPi + GDP-mannose  (cytosol_0)
   Genes: Glutamicibacter_sp._S1_bc1__testmultiplegenomes.RAST.CDS.2708

10. GDP:D-mannose-1-phosphate guanylyltransferase, EC 2.7.7.22
   GDP + D-Mannose1-phosphate → Phosphate + GDP-mannose  (cytosol_0)
   Genes: Glutamicibacter_sp._S1_bc1__testmultiplegenomes.RAST.CDS.2708

Genes: Glutamicibacter_sp._S1_bc1__testmultiplegenomes.RAST.CDS.2195, Glutamicibacter_sp._S1_bc1__testmultiplegenomes.RAST.CDS.2708, Glutamicibacter_sp._S1_bc1__testmultiplegenomes.RAST.CDS.2228, Glutamicibacter_sp._S1_bc1__testmultiplegenomes.RAST.CDS.1849, Glutamicibacter_sp._S1_bc1__testmultiplegenomes.RAST.CDS.1852, Glutamicibacter_sp._S1_bc1__testmultiplegenomes.RAST.CDS.1850, Glutamicibacter_sp._S1_bc1__testmultiplegenomes.RAST.CDS.2492, Glutamicibacter_sp._S1_bc1__testmultiplegenomes.RAST.CDS.2795